Riboflavin biosynthesis in Flavobacterium nackdongense

Class: Cofactor biosynthesis. Proteins placed by automatic annotation (unreviewed entries).

Sub-pathway: 2-hydroxy-3-oxobutyl phosphate from D-ribulose 5-phosphate
Step 1 of 1: 3,4-dihydroxy-2-butanone-4-phosphate synthase (EC 4.1.99.12). Genes: ribB (E1750_00155, A0A4P6Y5C8)
  D-ribulose 5-phosphate = (2S)-2-hydroxy-3-oxobutyl phosphate + formate + H(+) [RHEA:18457]

Sub-pathway: 5-amino-6-(D-ribitylamino)uracil from GTP
Step 2 of 4: diaminohydroxyphosphoribosylaminopyrimidine deaminase (EC 3.5.4.26); 5-amino-6-(5-phosphoribosylamino)uracil reductase (EC 1.1.1.193). Genes: ribD (E1750_07005, A0A4P6YD21)
  2,5-diamino-6-hydroxy-4-(5-phosphoribosylamino)-pyrimidine + H2O + H(+) = 5-amino-6-(5-phospho-D-ribosylamino)uracil + NH4(+) [RHEA:21868]
  5-amino-6-(5-phospho-D-ribitylamino)uracil + NADP(+) = 5-amino-6-(5-phospho-D-ribosylamino)uracil + NADPH + H(+) [RHEA:17845]

Sub-pathway: riboflavin from 2-hydroxy-3-oxobutyl phosphate and 5-amino-6-(D-ribitylamino)uracil
Step 1 of 2: 6,7-dimethyl-8-ribityllumazine synthase (EC 2.5.1.78). Genes: ribH (E1750_06125, A0A4P6Y758)
  (2S)-2-hydroxy-3-oxobutyl phosphate + 5-amino-6-(D-ribitylamino)uracil = 6,7-dimethyl-8-(1-D-ribityl)lumazine + phosphate + 2 H2O + H(+) [RHEA:26152]
